Protein homeostasis > proteolysis > serine-type peptidase activities > S28-class serine carboxypeptidase
Ceratophyllum demersum, MapMan bin assignment (PLAZA 5.0)

Identifier: 19.4.2.7
Parent bin: Protein homeostasis > proteolysis > serine-type peptidase activities

Genes assigned to this bin (2):
- CDE07G0876
- CDE09G1412
